D-xylose degradation in Choiromyces venosus 120613-1

Class: Carbohydrate metabolism. Proteins placed by automatic annotation (unreviewed entries).

Other members. Genes: L873DRAFT_1825642 (A0A3N4KEZ2)
